Organism: Zea mays CML322
Source: MaizeGDB_E2P2_CML322 E2P2 pathway table (computationally predicted pathway/genome database)

Reactions in order:
1. (2E,6E)-farnesyl diphosphate + 4 3-methylbut-3-en-1-yl diphosphate => all-trans-heptaprenyl diphosphate + 4 diphosphate (EC 2.5.1.30)
   enzyme: heptaprenyl diphosphate synthase, encoded by Zm00025ab317840, Zm00025ab332280, Zm00025ab380820

Genes (3): Zm00025ab317840, Zm00025ab332280, Zm00025ab380820

This is the pathway heptaprenyl diphosphate biosynthesis

Identifier: PWY-5807
Pathway class: All-trans Polyprenyl Diphosphate Biosynthesis
Linked pathways: (2E,6E)-farnesyl diphosphate -> trans, trans-farnesyl diphosphate biosynthesis
Evidence in the reference record: computational

Summary (from the reference record of this pathway):
In this pathway multiple units of isopentenyl diphosphate (IPP) undergo a series of polymerizations to form a polyisoprenoid chain.

The sequential addition of isoprenyl units to (2E,6E)-farnesyl diphosphate is performed by polyprenyl diphosphate synthase enzymes such as the Escherichia coli enzyme octaprenyl diphosphate synthase.

Additional isoprenoid units are added to a maximal length that is determined by the specific enzyme. Most organisms generate polyprenyl chains of predominantly one length. Once completed, the polyprenyl chain is incorporated into other molecules, such as quinones. The enzyme that attaches the polyprenyl chain to the quinone precursor molecule does not have a preference towards a particular length. Thus, the length of the polyprenyl chain in the mature quinone molecule is determined by the predominant polyprenyl diphosphate synthase enzyme of the organism.

In most organisms there is one type of a predominant quinone, with a specific polyprenyl chain length. However, most organisms also have minor amounts of quinones with a different polyprenyl chain length.

Organisms whose main quinone contains a chain of 7 isoprenyl units include some Gram-negative bacteria (for example, the gliding bacterium Flexibacter elegans and the phototroph Allochromatium vinosum strain D), but mostly Gram-positive bacteria, such as many members of the Bacillus, Staphylococcus and Listeria genera. For a review detailing the polyprenyl chain length in different bacteria, see [PMID 7022156].
